KBase model GCF_000283515.1: D-Glutamine and D-glutamate metabolism
Organism: Sphingobium sp. SYK-6
3 reactions and 3 genes.
The model file names no subsystems; reactions are grouped by the subsystem or pathway that their identifiers have in BiGG, VMH, KEGG or MetaCyc, so a group may be only a fragment of its pathway.

1. UDP-N-acetylmuramate:L-alanine ligase (ADP-forming), EC 6.3.2.8
   ATP + L-Alanine + UDP-MurNAc -> ADP + Phosphate + H+ + UDP-N-acetylmuramoyl-L-alanine  (cytosol)
   Genes: SLG_RS02905

2. UDP-N-acetylmuramoyl-L-alanine:D-glutamate ligase(ADP-forming), EC 6.3.2.9
   ATP + D-Glutamate + UDP-N-acetylmuramoyl-L-alanine -> ADP + Phosphate + H+ + UDP-N-acetylmuramoyl-L-alanyl-D-glutamate  (cytosol)
   Genes: SLG_RS02890

3. glutamate racemase, EC 5.1.1.3
   L-Glutamate <-> D-Glutamate  (cytosol)
   Genes: SLG_RS10050